Pantothenate and CoA biosynthesis in Aeromonas bestiarum
Subsystem of Aeromonas_bestiarum_S23_bc23__testmultiplegenomes_RAST_fbamodel_SEED_model (TheMEMOLab/SalmonMicrobialGenomeAtlas_SMGA), a genome-scale metabolic model of Aeromonas bestiarum. It holds 13 reactions and 9 genes.
The model file names no subsystems; reactions are grouped by the subsystem or pathway that their identifiers have in BiGG, VMH, KEGG or MetaCyc, so a group may be only a fragment of its pathway.

reaction | equation | compartment | EC | gene rule | PMID
rxn12510_c0: ATP:pantothenate 4'-phosphotransferase | ATP + PAN → ADP + H+ + 4-phosphopantothenate | cytosol_0 | 2.7.1.33 | Aeromonas_bestiarum_S23_bc23__testmultiplegenomes.RAST.CDS.3967 | -
rxn09177_c0: 4 Phosphopantothenate L cysteine ligase | CTP + L-Cysteine + 4-phosphopantothenate → PPi + CMP + 2 H+ + (R)-4'-Phosphopantothenoyl-L-cysteine | cytosol_0 | 6.3.2.5 | Aeromonas_bestiarum_S23_bc23__testmultiplegenomes.RAST.CDS.3596 | -
rxn02341_c0: N-[(R)-4'-Phosphopantothenoyl]-L-cysteine carboxy-lyase | H+ + (R)-4'-Phosphopantothenoyl-L-cysteine → CO2 + Phosphopantetheine | cytosol_0 | 4.1.1.36 | Aeromonas_bestiarum_S23_bc23__testmultiplegenomes.RAST.CDS.3596 | -
rxn02175_c0: ATP:pantetheine-4'-phosphate adenylyltransferase | ATP + Phosphopantetheine → PPi + Dephospho-CoA | cytosol_0 | 2.7.7.3 | Aeromonas_bestiarum_S23_bc23__testmultiplegenomes.RAST.CDS.3589 | -
rxn00100_c0: ATP:dephospho-CoA 3'-phosphotransferase | ATP + Dephospho-CoA → ADP + CoA + H+ | cytosol_0 | 2.7.1.24 | Aeromonas_bestiarum_S23_bc23__testmultiplegenomes.RAST.CDS.4172 | -
rxn12512_c0: 4 Phosphopantothenate L cysteine ligase | ATP + L-Cysteine + 4-phosphopantothenate → PPi + AMP + 2 H+ + (R)-4'-Phosphopantothenoyl-L-cysteine | cytosol_0 | 6.3.2.5, 6.3.2.51 | Aeromonas_bestiarum_S23_bc23__testmultiplegenomes.RAST.CDS.3596 | -
rxn01790_c0: Pantoate NADP plus 2 oxidoreductase | NADP + Pantoate ⇌ NADPH + H+ + 2-Dehydropantoate | cytosol_0 | 1.1.1.169 | Aeromonas_bestiarum_S23_bc23__testmultiplegenomes.RAST.CDS.2547 | -
rxn00912_c0: 5 10 Methylenetetrahydrofolate 3 methyl 2 oxobutanoate hydroxymethyltransferase | H2O + 3-Methyl-2-oxobutanoate + 5-10-Methylenetetrahydrofolate ⇌ Tetrahydrofolate + 2-Dehydropantoate | cytosol_0 | 2.1.2.11 | Aeromonas_bestiarum_S23_bc23__testmultiplegenomes.RAST.CDS.4491 | -
rxn02128_c0: ATP:pantothenate 4'-phosphotransferase | ATP + Pantetheine → ADP + H+ + Phosphopantetheine | cytosol_0 | 2.7.1.33, 2.7.1.34 | Aeromonas_bestiarum_S23_bc23__testmultiplegenomes.RAST.CDS.3967 | -
rxn02186_c0: 2,3-Dihydroxy-3-methylbutanoate:NADP+ oxidoreductase (isomerizing) | NADPH + H+ + ALCTT ⇌ NADP + 2,3-Dihydroxy-isovalerate | cytosol_0 | 1.1.1.86 | Aeromonas_bestiarum_S23_bc23__testmultiplegenomes.RAST.CDS.3603 | -
rxn00898_c0: 2,3-Dihydroxy-3-methylbutanoate hydro-lyase | 2,3-Dihydroxy-isovalerate → H2O + 3-Methyl-2-oxobutanoate | cytosol_0 | 4.2.1.9 | Aeromonas_bestiarum_S23_bc23__testmultiplegenomes.RAST.CDS.3832 | -
rxn06022_c0: [Acyl-carrier-protein] 4'-pantetheine-phosphohydrolase | H2O + ACP → 2 H+ + Phosphopantetheine + apo-ACP | cytosol_0 | 3.1.4.14 | Aeromonas_bestiarum_S23_bc23__testmultiplegenomes.RAST.CDS.1907 | -
rxn06023_c0: CoA:apo-[acyl-carrier-protein] pantetheinephosphotransferase | CoA + apo-ACP → Adenosine 3-5-bisphosphate + ACP | cytosol_0 | 2.7.8.-, 2.7.8.7 | unknown gene | -

Genes: Aeromonas_bestiarum_S23_bc23__testmultiplegenomes.RAST.CDS.3596, Aeromonas_bestiarum_S23_bc23__testmultiplegenomes.RAST.CDS.3832, Aeromonas_bestiarum_S23_bc23__testmultiplegenomes.RAST.CDS.4172, Aeromonas_bestiarum_S23_bc23__testmultiplegenomes.RAST.CDS.3589, Aeromonas_bestiarum_S23_bc23__testmultiplegenomes.RAST.CDS.1907, Aeromonas_bestiarum_S23_bc23__testmultiplegenomes.RAST.CDS.3967, Aeromonas_bestiarum_S23_bc23__testmultiplegenomes.RAST.CDS.2547, Aeromonas_bestiarum_S23_bc23__testmultiplegenomes.RAST.CDS.4491, Aeromonas_bestiarum_S23_bc23__testmultiplegenomes.RAST.CDS.3603